D-gluconate degradation in Talaromyces stipitatus ATCC 10500

Class: Carbohydrate acid metabolism. Proteins placed by automatic annotation (unreviewed entries).

Member: gluconokinase (EC 2.7.1.12). Genes: TSTA_076280 (B8LWE7)
  D-gluconate + ATP = 6-phospho-D-gluconate + ADP + H(+) [RHEA:19433]
